2-deoxy-D-ribose 1-phosphate degradation in Deinococcus yavapaiensis KR-236

Class: Carbohydrate degradation. Proteins placed by automatic annotation (unreviewed entries).

Sub-pathway: D-glyceraldehyde 3-phosphate and acetaldehyde from 2-deoxy-alpha-D-ribose 1-phosphate
Step 2 of 2: deoxyribose-phosphate aldolase (EC 4.1.2.4). Genes: deoC (DES52_12629, A0A318RZ35)
  2-deoxy-D-ribose 5-phosphate = D-glyceraldehyde 3-phosphate + acetaldehyde [RHEA:12821]
